A KEGG organism pathway
Organism: Actinobacillus arthritidis (Prokaryotes > Bacteria > other Gammaproteobacteria > Actinobacillus)
Derived from the reference map by orthology, which does not show that the pathway is active here.

Genes:
wecA (NYR89_09440): UDP-N-acetylglucosamine--undecaprenyl-phosphate N-acetylglucosaminephosphotransferase [K02851; EC 2.7.8.33, 2.7.8.35]

The pathway described above: O-Antigen repeat unit biosynthesis - Actinobacillus arthritidis
KEGG pathway aart00542
Class: Metabolism > Glycan biosynthesis and metabolism
